UDP-α-D-galacturonate biosynthesis I (from UDP-D-glucuronate)

Organism: Tarenaya hassleriana
Source: SpiderflowerCyc enzyme list, placed on PMN pathways by enzyme name (computationally predicted pathway/genome database)

Identifier: PWY-4861
Synonyms: UDP-galacturonic acid biosynthesis; UDP-GalA biosynthesis; UDP-D-galacturonate biosynthesis I (from UDP-D-glucuronate)
Pathway class: UDP-sugar Biosynthesis
Part of: UDP-sugars interconversion
Evidence in the reference record: computational

Summary (from the reference record of this pathway):
General Information: Galacturonate (GalA) is a major sugar residue of plant polysaccharides and a minor component of some plant arabinogalactan proteins [PMID 8727785]. GalA is also found in various cell-surface polysaccharides of different Gram-negative and Gram-positive bacteria (for review, see [PMID 15563616]). The incorporation of GalA into those polysaccharides is performed by transfer of the GalA residue from its activated nucleotide-sugar form: UDP-α-D-galacturonate (UDP-GalA). This nucleotide sugar is formed through the conversion of UDP-α-D-glucuronate (UDP-GlcA) to UDP-GalA by a nucleotide-sugar 4-epimerase. For some plants, the UDP-α-D-glucuronate biosynthesis (from myo-inositol) leading to the formation of UDP-GlcA from myo-inositol was shown to be a major source of UDP-GalA. However, myo-inositol is not always a quantitatively important source of carbon for cell wall uronide and pentose units.

Reactions in order:
1. UDP-α-D-glucuronate => UDP-α-D-galacturonate (EC 5.1.3.6; UDP-GLUCURONATE-4-EPIMERASE-RXN)
   enzyme: UDP-glucuronate 4-epimerase, encoded by LOC104813267, LOC104813858, LOC104814110, LOC104817244, LOC104801479, LOC104803522, LOC104804801, LOC104808695

Genes (8): LOC104813267, LOC104813858, LOC104814110, LOC104817244, LOC104801479, LOC104803522, LOC104804801, LOC104808695
